Target: COL11A2
Organism: Homo sapiens
Evidence: text mining, prediction, high-throughput screens or automatic expansion of pathway diagrams; not curated as such by hand
Identifier: P13942
Protein name: Collagen alpha-2(XI) chain

Text-mined or predicted regulation:
1. CTCF (Transcriptional repressor CTCF) induces transcription of COL11A2 [ExTRI, PAZAR, DoRothEA confidence D; PMID 18682388]
2. EWSR1 (RNA-binding protein EWS) induces transcription of COL11A2 [ExTRI; PMID 12554743]
3. MAF (Transcription factor Maf) induces transcription of COL11A2 [ExTRI; PMID 19414009]
4. ZNF219 (Zinc finger protein 219) induces transcription of COL11A2 [GEREDB; PMID 20940257]
5. ZNF250 (Zinc finger protein 250) induces transcription of COL11A2 [ExTRI; PMID 12024037]
6. ZNF263 (Zinc finger protein 263) induces transcription of COL11A2 [ExTRI; PMID 12024037]
7. Transcription factors without a cited paper, each regulates transcription of COL11A2: EGR1, ETS1, HNF4A, MITF, SOX2, VDR [PAZAR, DoRothEA confidence D]